Organism: Falsiruegeria mediterranea M17. Proteins placed by automatic annotation (unreviewed entries).

Sub-pathway: 1-deoxy-D-xylulose 5-phosphate from D-glyceraldehyde 3-phosphate and pyruvate
Step 1 of 1: 1-deoxy-D-xylulose-5-phosphate synthase (EC 2.2.1.7). Genes: dxs (TRM7615_00431, A0A2R8C3F1)
  D-glyceraldehyde 3-phosphate + pyruvate + H(+) = 1-deoxy-D-xylulose 5-phosphate + CO2 [RHEA:12605]

Pathway: 1-deoxy-D-xylulose 5-phosphate biosynthesis (metabolic intermediate biosynthesis) in Falsiruegeria mediterranea M17.
